Organism: Hydrogenophaga pseudoflava. Proteins placed by automatic annotation (unreviewed entries).

Sub-pathway: acetoacetate and fumarate from L-phenylalanine
Step 1 of 6: phenylalanine 4-monooxygenase (EC 1.14.16.1). Genes: phhA (HPF_08800, A0A4P6WV87)
  (6R)-L-erythro-5,6,7,8-tetrahydrobiopterin + L-phenylalanine + O2 = (4aS,6R)-4a-hydroxy-L-erythro-5,6,7,8-tetrahydrobiopterin + L-tyrosine [RHEA:20273]

Not placed at a step:
Other members. Genes: HPF_00805 (A0A4P6WUN2)

Pathway: L-phenylalanine degradation (amino-acid degradation) in Hydrogenophaga pseudoflava.
